Lysine metabolism in Eggerthella lenta HGA1
Subsystem of AGORA2 Eggerthella lenta HGA1, a genome-scale metabolic model of Eggerthella lenta HGA1, version 2.01. It holds 4 reactions and 8 genes.

- N2-Acetyl-L-aminoadipyl-delta-phosphate + Nicotinamide adenine dinucleotide phosphate - reduced -> N2-Acetyl-L-aminoadipate semialdehyde + Nicotinamide adenine dinucleotide phosphate + hydrogenphosphate in the cytosol. Lysine biosynthesis AAA pathway 2/AcetylCoA to Lysine, encoded by Eggerthella_lenta_HGA1.CDS.222_CDS or Eggerthella_lenta_HGA1.CDS.222. MetaNetX MNXR22677.
- Water + Lysopine + Nicotinamide adenine dinucleotide phosphate <-> proton + L-lysine + Nicotinamide adenine dinucleotide phosphate - reduced + Pyruvate in the cytosol. N2-(D-1-carboxylethyl)-L-lysine:NADP+ oxidoreductase (L-lysine-forming), encoded by Eggerthella_lenta_HGA1.CDS.1375_CDS or Eggerthella_lenta_HGA1.CDS.1375.
- meso-2,6-Diaminoheptanedioate + proton -> Carbon dioxide + L-lysine in the cytosol. diaminopimelate decarboxylase (EC 4.1.1.20), encoded by Eggerthella_lenta_HGA1.CDS.2964_CDS or Eggerthella_lenta_HGA1.CDS.2713 or Eggerthella_lenta_HGA1.CDS.2713_CDS or Eggerthella_lenta_HGA1.CDS.2964. MetaNetX MNXR1430.
- L-2-Amino-6-oxopimelate -> Water + proton + 2,3,4,5-Tetrahydrodipicolinate in the cytosol. L-2-Amino-6-oxopimelate conversion to 2,3,4,5-Tetrahydrodipicolinate (spontaneous), no gene assigned. MetaNetX MNXR15641.

Genes: Eggerthella_lenta_HGA1.CDS.222_CDS, Eggerthella_lenta_HGA1.CDS.222, Eggerthella_lenta_HGA1.CDS.1375_CDS, Eggerthella_lenta_HGA1.CDS.1375, Eggerthella_lenta_HGA1.CDS.2964_CDS, Eggerthella_lenta_HGA1.CDS.2713, Eggerthella_lenta_HGA1.CDS.2713_CDS, Eggerthella_lenta_HGA1.CDS.2964